# Glycine, serine and threonine metabolism - Parvularcula bermudensis
KEGG pathway pbr00260
Organism: Parvularcula bermudensis (Prokaryotes > Bacteria > Alphaproteobacteria > Parvularcula)
Projected from a reference pathway through KEGG orthologs, so not all of it need apply to this organism.
Only part of this genome's gene assignments is listed here.
Class: Metabolism > Amino acid metabolism

Serine is derived from 3-phospho-D-glycerate, an intermediate of glycolysis, and glycine is derived from serine. Threonine is an essential amino acid, which animals cannot synthesize. In bacteria and plants, threonine is derived from aspartate.

Threonine biosynthesis, aspartate => homoserine => threonine (module M00018, complete in this genome)
(1) L-Aspartate => 4-Phospho-L-aspartate. ATP + L-Aspartate <=> ADP + 4-Phospho-L-aspartate (R00480, EC 2.7.2.4). Catalysed by aspartate kinase: PB2503_12764.
(2) 4-Phospho-L-aspartate => L-Aspartate 4-semialdehyde. L-Aspartate 4-semialdehyde + Orthophosphate + NADP+ <=> 4-Phospho-L-aspartate + NADPH + H+ (R02291, EC 1.2.1.11). Catalysed by aspartate-semialdehyde dehydrogenase: PB2503_03357.
(3) L-Aspartate 4-semialdehyde <=> L-Homoserine. L-Homoserine + NAD+ <=> L-Aspartate 4-semialdehyde + NADH + H+ (R01773, EC 1.1.1.3). Catalysed by homoserine dehydrogenase: PB2503_10209. Alternatively: L-Homoserine + NADP+ <=> L-Aspartate 4-semialdehyde + NADPH + H+ (R01775, EC 1.1.1.3). Catalysed by homoserine dehydrogenase: PB2503_10209.
(4) L-Homoserine => O-Phospho-L-homoserine. ATP + L-Homoserine <=> ADP + O-Phospho-L-homoserine (R01771, EC 2.7.1.39). Catalysed by homoserine kinase type II: PB2503_02237.
(5) O-Phospho-L-homoserine => L-Threonine. O-Phospho-L-homoserine + H2O <=> L-Threonine + Orthophosphate (R01466, EC 4.2.3.1). Catalysed by threonine synthase: PB2503_06707.

Serine biosynthesis, glycerate-3P => serine (module M00020, complete in this genome)
(1) 3-Phospho-D-glycerate <=> 3-Phosphonooxypyruvate. 3-Phospho-D-glycerate + NAD+ <=> 3-Phosphonooxypyruvate + NADH + H+ (R01513, EC 1.1.1.95). Catalysed by D-3-phosphoglycerate dehydrogenase / 2-oxoglutarate reductase: PB2503_01827.
(2) 3-Phosphonooxypyruvate <=> O-Phospho-L-serine. O-Phospho-L-serine + 2-Oxoglutarate <=> 3-Phosphonooxypyruvate + L-Glutamate (R04173, EC 2.6.1.52). Catalysed by phosphoserine aminotransferase: PB2503_01822.
(3) O-Phospho-L-serine => L-Serine. O-Phospho-L-serine + H2O <=> L-Serine + Orthophosphate (R00582, EC 3.1.3.3). Catalysed by phosphoserine phosphatase: PB2503_01832.

Glycine cleavage system (module M00621, complete in this genome)
(1) Glycine + Lipoylprotein <=> [Protein]-S8-aminomethyldihydrolipoyllysine + CO2 (R03425, EC 1.4.4.2). Catalysed by glycine cleavage system P protein (glycine dehydrogenase) subunit 1: PB2503_06747; glycine cleavage system P protein (glycine dehydrogenase) subunit 2: PB2503_06752.
(2) [Protein]-S8-aminomethyldihydrolipoyllysine + Tetrahydrofolate <=> Dihydrolipoylprotein + 5,10-Methylenetetrahydrofolate + Ammonia (R04125, EC 2.1.2.10). Catalysed by glycine cleavage system T protein (aminomethyltransferase): PB2503_06737.
(3) Dihydrolipoylprotein => Lipoylprotein. Dihydrolipoylprotein + NAD+ <=> Lipoylprotein + NADH + H+ (R03815, EC 1.8.1.4). Catalysed by dihydrolipoyl dehydrogenase: PB2503_04767, PB2503_08859, PB2503_08934.
(4) From the substrate of step 2: Glycine + Tetrahydrofolate => Ammonia + 5,10-Methylenetetrahydrofolate. Glycine + Tetrahydrofolate + NAD+ <=> 5,10-Methylenetetrahydrofolate + Ammonia + CO2 + NADH + H+ (R01221, EC 1.4.1.27). Catalysed by glycine cleavage system P protein (glycine dehydrogenase) subunit 1: PB2503_06747; glycine cleavage system P protein (glycine dehydrogenase) subunit 2: PB2503_06752; dihydrolipoyl dehydrogenase: PB2503_04767, PB2503_08859, PB2503_08934; glycine cleavage system T protein (aminomethyltransferase): PB2503_06737; glycine cleavage system H protein: PB2503_06742.

Further reactions
  Glycine <=> L-Serine. 5,10-Methylenetetrahydrofolate + Glycine + H2O <=> Tetrahydrofolate + L-Serine (R00945, EC 2.1.2.1). Catalysed by glycine hydroxymethyltransferase: PB2503_07157.
  L-Serine => Pyruvate. L-Serine <=> Pyruvate + Ammonia (R00220, EC 4.3.1.19). Catalysed by threonine dehydratase: PB2503_04782, PB2503_06312.
  L-Threonine <=> Glycine. L-Threonine <=> Glycine + Acetaldehyde (R00751, EC 4.1.2.48). Catalysed by threonine aldolase: PB2503_04452.
  Glycine <=> L-2-Amino-3-oxobutanoic acid. Acetyl-CoA + Glycine <=> CoA + L-2-Amino-3-oxobutanoic acid (R00371, EC 2.3.1.29). Catalysed by glycine C-acetyltransferase: PB2503_12704.
  Aminoacetone => Methylglyoxal. Aminoacetone + H2O + Oxygen <=> Methylglyoxal + Ammonia + Hydrogen peroxide (R02529, EC 1.4.3.4). Catalysed by monoamine oxidase: PB2503_05507.
  Glycine => 5-Aminolevulinate. Succinyl-CoA + Glycine <=> 5-Aminolevulinate + CoA + CO2 (R00830, EC 2.3.1.37). Catalysed by 5-aminolevulinate synthase: PB2503_05032.
  Glycine <=> L-Allothreonine. L-Allothreonine <=> Glycine + Acetaldehyde (R06171, EC 4.1.2.48). Catalysed by threonine aldolase: PB2503_04452.
  L-Threonine => 2-Oxobutanoate. L-Threonine <=> 2-Oxobutanoate + Ammonia (R00996, EC 4.3.1.19). Catalysed by threonine dehydratase: PB2503_04782, PB2503_06312.
  L-Threonine => L-2-Amino-3-oxobutanoic acid. L-Threonine + NAD+ <=> L-2-Amino-3-oxobutanoic acid + NADH + H+ (R01465, EC 1.1.1.103). Catalysed by threonine 3-dehydrogenase: PB2503_12714.
  L-Serine => L-Tryptophan. L-Serine + Indoleglycerol phosphate <=> L-Tryptophan + D-Glyceraldehyde 3-phosphate + H2O (R02722, EC 4.2.1.20). Catalysed by tryptophan synthase alpha chain: PB2503_04587; tryptophan synthase beta chain: PB2503_04597.
  2-Phospho-D-glycerate <=> 3-Phospho-D-glycerate (R01518, EC 5.4.2.11). Catalysed by 2,3-bisphosphoglycerate-dependent phosphoglycerate mutase: PB2503_10844.

Modules complete in this genome
  Serine biosynthesis, glycerate-3P => serine (M00020)
  Threonine biosynthesis, aspartate => homoserine => threonine (M00018)
  Glycine cleavage system (M00621)
